EMBL GEMs Weissella oryzae SG25: Reactions with no subsystem
Organism: Weissella oryzae SG25
11 reactions and 6 genes.

1. Alcohol dehydrogenase (butanol) NADP depnedent (ALCD4y), EC 1.1.1, 1.1.1.-, 1.1.1.1
   NADP+ + Butanol → Butanal + H+ + NADPH  (cytosol)

2. NAD(P)H-flavin oxidoreductase (FLDO), EC 1.5.1.39
   Reduced FMN + NADP+ → FMN + H+ + NADPH  (cytosol)

3. 3 hydroxyacyl CoA dehydrogenase  acetoacetyl CoA (HACD1_2)
   Acetoacetyl-CoA + H+ + NADH ⇌ NAD+ + S 3 Hydroxybutyryl CoA  (cytosol)
   Genes: WP_027698412.1

4. 3 hydroxyacyl CoA dehydratase  3 hydroxybutanoyl CoA (ECOAH1_2)
   S 3 Hydroxybutyryl CoA ⇌ Crotonoyl-CoA + H2O  (cytosol)

5. IMP cyclohydrolase (ICH), EC 3.5.4.10
   5-Formamido-1-(5-phospho-D-ribosyl)imidazole-4-carboxamide → H2O + IMP  (cytosol)
   Genes: WP_027699157.1

6. 3-ketoacyl-CoA thiolase (KAT5), EC 2.3.1.9
   3-Oxododecanoyl-CoA + CoA → Acetyl-CoA + Decanoyl-CoA (n-C10:0CoA)  (cytosol)

7. Hydroxymethylglutaryl CoA synthase (ir) (HMGCOASi), EC 2.3.3.10
   Acetoacetyl-CoA + Acetyl-CoA + H2O → CoA + H+ + Hydroxymethylglutaryl CoA  (cytosol)
   Genes: WP_027698378.1

8. Hydroxymethylglutaryl CoA reductase (ir) (HMGCOARi), EC 1.1.1.34
   2 H+ + 2 NADPH + Hydroxymethylglutaryl CoA → CoA + 2 NADP+ + R Mevalonate  (cytosol)
   Genes: WP_027698333.1

9. Nicotinate phosphoribosyltransferase (NCTPPRT)
   Nicotinate D-ribonucleotide + Diphosphate ⇌ H+ + Nicotinate + 5-Phospho-alpha-D-ribose 1-diphosphate  (cytosol)
   Genes: WP_045476339.1

10. Phosphoglycerate mutase (PGM_1), EC 5.4.2.12
   3-Phospho-D-glycerate ⇌ D-Glycerate 2-phosphate  (cytosol)
   Genes: WP_027699782.1

11. Biomass reaction (Growth)
   0.000215957 10-Formyltetrahydrofolate + 0.497466 L-Alanine + 0.000215957 S-Adenosyl-L-methionine + 0.286451 L-Arginine + 0.233442 L-Asparagine + 0.233442 L-Aspartate + 52.4155 ATP + 0.00504062 Calcium + 0.00504062 Chloride + 0.000557809 CoA + 9.68419e-05 Co2+ + 0.129292 CTP + 0.000686609 Cu2+ + 0.0886878 L-Cysteine + 0.0253397 DATP + 0.0261638 DCTP + 0.0261638 DGTP + 0.0253397 DTTP + 0.000215957 FAD + 0.00650293 Fe2+ + 0.00756142 Fe3+ + 0.254849 L-Glutamine + 0.254849 L-Glutamate + 0.59329 Glycine + 0.208303 GTP + 47.0666 H2O + 0.0917461 L-Histidine + 0.281354 L-Isoleucine + 0.189029 Potassium + 0.436303 L-Leucine + 0.332324 L-Lysine + 0.148832 L-Methionine + 0.00840103 Magnesium + 0.000215957 5,10-Methylenetetrahydrofolate + 0.000669178 Mn2+ + 9.68419e-05 Menaquinol 8 + 0.00177318 NAD+ + 0.000432883 NADP+ + 0.179414 L-Phenylalanine + 0.214074 L-Proline + 0.000215957 Pyridoxal 5'-phosphate + 0.000215957 Riboflavin + 0.208977 L-Serine + 0.004201 Sulfate + 0.000215957 5,6,7,8-Tetrahydrofolate + 0.000215957 Thiamine diphosphate + 0.245675 L-Threonine + 0.0550478 L-Tryptophan + 0.133541 L-Tyrosine + 0.0968419 Undecaprenyl-diphospho-N-acetylmuramoyl-(N-acetylglucosamine)-L-ala-D-glu-meso-2,6-diaminopimeloyl-D-ala-D-ala + 0.139553 UTP + 0.409798 L-Valine + 0.000330231 Zinc → 52.2462 ADP + 52.2462 H+ + 52.242 Phosphate + 0.749462 Diphosphate  (cytosol)